EMBL GEMs Rhodospira trueperi ATCC 700224: Valine, leucine and isoleucine degradation
Organism: Rhodospira trueperi ATCC 700224
4 reactions and 3 genes.
The model file names no subsystems; reactions are grouped by the subsystem or pathway that their identifiers have in BiGG, VMH, KEGG or MetaCyc, so a group may be only a fragment of its pathway.

1. 2 Methylprop 2 enoyl CoA  2 Methylbut 2 enoyl CoA, EC 4.2.1.17
   H2O + Trans-2-Methylbut-2-enoyl-CoA <=> (S)-3-Hydroxy-2-methylbutyryl-CoA  (cytosol)
   Genes: WP_092781199.1 or WP_092787538.1

2. 3 hydroxyacyl CoA dehydrogenase  2 Methylacetoacetyl CoA, EC 1.1.1.35
   Nicotinamide adenine dinucleotide + (S)-3-Hydroxy-2-methylbutyryl-CoA <=> H+ + Nicotinamide adenine dinucleotide - reduced + 2-Methyl-3-acetoacetyl-CoA  (cytosol)

3. 2-Methylacetyl-CoA thiolase, EC 2.3.1.9
   Coenzyme A + 2-Methyl-3-acetoacetyl-CoA => Acetyl-CoA + Propanoyl-CoA  (cytosol)
   Genes: WP_092787562.1

4. 2-oxoisovalerate dehydrogenase (acylating; 3-methyl-2-oxopentanoate), EC 1.2.1.25
   (S)-3-Methyl-2-oxopentanoate + Coenzyme A + Nicotinamide adenine dinucleotide => CO2 + Nicotinamide adenine dinucleotide - reduced + 2-Methylbutanoyl-CoA  (cytosol)